L-leucine biosynthesis

Organism: Oryza sativa japonica
Source: OryzaCyc PMN 17 (computationally predicted pathway/genome database)

Reaction steps:
1. acetyl-CoA + 3-methyl-2-oxobutanoate + H2O => (2S)-2-isopropylmalate + coenzyme A + H+ (EC 2.3.3.13; 2-ISOPROPYLMALATESYN-RXN)
   enzyme: 2-isopropylmalate synthase, encoded by Os12g0138900, Os12g0589898, Os11g0142500
2. (2S)-2-isopropylmalate <=> 2-isopropylmaleate + H2O (EC 4.2.1.33; 3-ISOPROPYLMALISOM-RXN)
   no enzyme is linked to this step in the database
3. 2-isopropylmaleate + H2O <=> (2R,3S)-3-isopropylmalate (EC 4.2.1.33; RXN-8991)
   no enzyme is linked to this step in the database
4. (2R,3S)-3-isopropylmalate + NAD+ => (2S)-2-isopropyl-3-oxosuccinate + NADH + H+ (EC 1.1.1.85; 3-ISOPROPYLMALDEHYDROG-RXN)
   no enzyme is linked to this step in the database
5. H+ + (2S)-2-isopropyl-3-oxosuccinate => 4-methyl-2-oxopentanoate + CO2 (RXN-7800; spontaneous)
6. L-glutamate + 4-methyl-2-oxopentanoate <=> L-leucine + 2-oxoglutarate (EC 2.6.1.6, 2.6.1.42; BRANCHED-CHAINAMINOTRANSFERLEU-RXN)
   enzyme: leucine transaminase, encoded by Os03g0106400, Os10g0549500, Os05g0558400, Os03g0231600, Os03g0359100, Os04g0559400

Genes (9): Os12g0138900, Os12g0589898, Os11g0142500, Os03g0106400, Os10g0549500, Os05g0558400, Os03g0231600, Os03g0359100, Os04g0559400

Identifier: LEUSYN-PWY
Pathway class: L-leucine Biosynthesis
Part of: superpathway of branched chain amino acid biosynthesis
Linked pathways: 3-methyl-2-oxobutanoate -> L-valine biosynthesis

Summary:
Supporting evidence for this pathway in Oryza sativa Japonica Group: This pathway is on the list of Common Viridiplantae Pathways (CVP) generated for the COMET project, which includes pathways that are thought to be present in all or most Viridiplantae species including algae. All UPP pathways are automatically imported into databases regardless of Pathologic predictions. Summary from MetaCyc: Leucine biosynthesis involves a five-step conversion process starting with the valine precursor 3-methyl-2-oxobutanoate. In Escherichia coli both the first enzyme in the pathway (LeuA) and the terminal one (TyrB) are suppressed by leucine. TyrB is subject to inhibition by the pathway's starting compound, 3-methyl-2-oxobutanoate, and by one of its off-pathway products, L-tyrosine. One consequence of this inhibition by 3-methyl-2-oxobutanoate is that in the absence of IlvE activity, mutations in earlier steps in the pathway cannot be compensated for by any alternate method of introducing 4-methyl-2-oxopentanoate for conversion to L-leucine. In Escherichia coli almost all of the genes coding for enzymes in this pathway are controlled by attenuation. Attenuation in operon TU00179 is effected by a leader region containing four leucines and a transcriptional terminator [PMID 6171647, 6195343]. ilvE is a component of operon TU524, that has an attenuation region containing codons for isoleucine, leucine, and valine, as well as a termination site [PMID 6154938, 2007556].
